Organism: Callithrix jacchus

Receptors in cell-cell communication lists:
1. TRPM6: listed by ConnectomeDB2025; inferred from the human pair; PMID 30139743

Ligand: UMOD